Organism: endosymbiont of Bathymodiolus septemdierum str. Myojin knoll. Proteins placed by automatic annotation (unreviewed entries).

Member: phosphatidylglycerol--prolipoprotein diacylglyceryl transferase (EC 2.5.1.145). Genes: lgt (BSEPE_0790, A0A0N7KBE4)
  L-cysteinyl-[prolipoprotein] + a 1,2-diacyl-sn-glycero-3-phospho-(1'-sn-glycerol) = an S-1,2-diacyl-sn-glyceryl-L-cysteinyl-[prolipoprotein] + sn-glycerol 1-phosphate + H(+) [RHEA:56712]

Pathway: lipoprotein biosynthesis (diacylglyceryl transfer) (protein modification) in endosymbiont of Bathymodiolus septemdierum str. Myojin knoll.
